Carbohydrate metabolism > starch metabolism > biosynthesis > plastidial phosphoglucose isomerase
Cardamine hirsuta, MapMan bin assignment (PLAZA 5.0)

Identifier: 3.2.2.1
Parent bin: Carbohydrate metabolism > starch metabolism > biosynthesis

Genes assigned to this bin (1):
- CARHR232010
